AMP biosynthesis via salvage pathway in Caloramator fervidus

Class: Purine metabolism. Proteins placed by automatic annotation (unreviewed entries).

Sub-pathway: AMP from ADP
Step 1 of 1: adenylate kinase (EC 2.7.4.3). Genes: adk (SAMN05660865_01675, A0A1H5X6I5)
  AMP + ATP = 2 ADP [RHEA:12973]

Sub-pathway: AMP from adenine
Step 1 of 1: adenine phosphoribosyltransferase (EC 2.4.2.7). Genes: apt (SAMN05660865_01348, A0A1H5VZT7)
  AMP + diphosphate = 5-phospho-alpha-D-ribose 1-diphosphate + adenine [RHEA:16609]
